One subsystem of EMBL GEMs Dickeya paradisiaca NCPPB 2511, a genome-scale metabolic model of Dickeya paradisiaca NCPPB 2511: 218 reactions and 27 genes (part 1 of 2).
The model file names no subsystems; reactions are grouped by the subsystem or pathway that their identifiers have in BiGG, VMH, KEGG or MetaCyc, so a group may be only a fragment of its pathway.

1. Acyl-(acyl carrier protein):phosphate acyltransferase (C12:0)
   Dodecanoyl-ACP (n-C12:0ACP) + H+ + Phosphate → Acyl carrier protein + Dodecanoly-phosphate (n-C12:0)  (cytosol)
   Genes: WP_012765200.1 and WP_012765204.1

2. Acyl-phosphate:glycerol-3-phosphate acyltransferase (C12:0)
   Dodecanoly-phosphate (n-C12:0) + Glycerol 3-phosphate → 1-dodecanoyl-sn-glycerol 3-phosphate + H+ + Phosphate  (cytosol)
   Genes: WP_012764455.1

3. 1-tetradecanoyl-sn-glycerol 3-phosphate O-acyltransferase (n-C12:0), EC 2.3.1.51
   1-dodecanoyl-sn-glycerol 3-phosphate + Dodecanoyl-ACP (n-C12:0ACP) → Acyl carrier protein + 1,2-didodecanoyl-sn-glycerol 3-phosphate  (cytosol)
   Genes: WP_012763959.1 or WP_015855265.1

4. CDP-diacylglycerol synthetase (n-C12:0), EC 2.7.7.41
   CTP + H+ + 1,2-didodecanoyl-sn-glycerol 3-phosphate → CDP-1,2-didodecanoylglycerol + Diphosphate  (cytosol)
   Genes: WP_015854650.1

5. CDP-Diacylglycerol pyrophostatase (n-C12:0), EC 3.6.1.26
   CDP-1,2-didodecanoylglycerol + H2O → CMP + 2 H+ + 1,2-didodecanoyl-sn-glycerol 3-phosphate  (cytosol)
   Genes: WP_012764975.1

6. Phosphatidate phosphatase (n-C12:0)
   H2O + 1,2-didodecanoyl-sn-glycerol 3-phosphate → 1,2-Diacyl-sn-glycerol (didodecanoyl, n-C12:0) + Phosphate  (cytosol)
   Genes: WP_012765314.1

7. Diacylglycerol kinase (n-C12:0)
   1,2-Diacyl-sn-glycerol (didodecanoyl, n-C12:0) + ATP → ADP + H+ + 1,2-didodecanoyl-sn-glycerol 3-phosphate  (cytosol)
   Genes: WP_015855060.1

8. Phosphatidylglycerol synthase (n-C12:0), EC 2.7.8.5
   CDP-1,2-didodecanoylglycerol + Glycerol 3-phosphate → CMP + H+ + Phosphatidylglycerophosphate (didodecanoyl, n-C12:0)  (cytosol)
   Genes: WP_012765070.1

9. Phosphatidylglycerol phosphate phosphatase (n-C14:0), EC 3.1.3.27
   H2O + Phosphatidylglycerophosphate (didodecanoyl, n-C12:0) → Phosphatidylglycerol (didodecanoyl, n-C12:0) + Phosphate  (cytosol)
   Genes: WP_012765314.1 or WP_015854573.1

10. Phosphatidylserine syntase (n-C12:0), EC 2.7.8.8
   CDP-1,2-didodecanoylglycerol + L-Serine → CMP + H+ + Phosphatidylserine (didodecanoyl, n-C12:0)  (cytosol)
   Genes: WP_012764510.1

11. Phosphatidylserine decarboxylase (n-C12:0), EC 4.1.1.65
   H+ + Phosphatidylserine (didodecanoyl, n-C12:0) → CO2 + Phosphatidylethanolamine (didodecanoyl, n-C12:0)  (cytosol)
   Genes: WP_012764104.1 or WP_012764603.1

12. Acylphosphatase (C12:0)
   Dodecanoly-phosphate (n-C12:0) + H2O → Dodecanoate (n-C12:0) + 2 H+ + Phosphate  (cytosol)
   Genes: WP_015854371.1

13. 2-acyl-glycerophospho-ethanolamine acyltransferase (n-C12:0)
   2-Acyl-sn-glycero-3-phosphoethanolamine (n-C12:0) + ATP + Dodecanoate (n-C12:0) → AMP + Phosphatidylethanolamine (didodecanoyl, n-C12:0) + Diphosphate  (cytosol)
   Genes: WP_012764396.1

14. 2-acyl-glycerophospho-glycerol acyltransferase (n-C12:0)
   2-Acyl-sn-glycero-3-phosphoglycerol (n-C12:0) + ATP + Dodecanoate (n-C12:0) → AMP + Phosphatidylglycerol (didodecanoyl, n-C12:0) + Diphosphate  (cytosol)
   Genes: WP_012764396.1

15. Acyl-(acyl carrier protein):phosphate acyltransferase (C14:0)
   H+ + Myristoyl-ACP (n-C14:0ACP) + Phosphate → Acyl carrier protein + Tetradecanoyl-phosphate (n-C14:0)  (cytosol)
   Genes: WP_012765200.1 and WP_012765204.1

16. Acyl-phosphate:glycerol-3-phosphate acyltransferase (C14:0)
   Glycerol 3-phosphate + Tetradecanoyl-phosphate (n-C14:0) → 1-tetradecanoyl-sn-glycerol 3-phosphate + H+ + Phosphate  (cytosol)
   Genes: WP_012764455.1

17. 1-tetradecanoyl-sn-glycerol 3-phosphate O-acyltransferase (n-C14:0), EC 2.3.1.51
   1-tetradecanoyl-sn-glycerol 3-phosphate + Myristoyl-ACP (n-C14:0ACP) → Acyl carrier protein + 1,2-ditetradecanoyl-sn-glycerol 3-phosphate  (cytosol)
   Genes: WP_012763959.1 or WP_015855265.1

18. CDP-diacylglycerol synthetase (n-C14:0), EC 2.7.7.41
   CTP + H+ + 1,2-ditetradecanoyl-sn-glycerol 3-phosphate → CDP-1,2-ditetradecanoylglycerol + Diphosphate  (cytosol)
   Genes: WP_015854650.1

19. CDP-Diacylglycerol pyrophostatase (n-C14:0), EC 3.6.1.26
   CDP-1,2-ditetradecanoylglycerol + H2O → CMP + 2 H+ + 1,2-ditetradecanoyl-sn-glycerol 3-phosphate  (cytosol)
   Genes: WP_012764975.1

20. Phosphatidate phosphatase (n-C14:0)
   H2O + 1,2-ditetradecanoyl-sn-glycerol 3-phosphate → 1,2-Diacyl-sn-glycerol (ditetradecanoyl, n-C14:0) + Phosphate  (cytosol)
   Genes: WP_012765314.1

21. Diacylglycerol kinase (n-C14:0)
   1,2-Diacyl-sn-glycerol (ditetradecanoyl, n-C14:0) + ATP → ADP + H+ + 1,2-ditetradecanoyl-sn-glycerol 3-phosphate  (cytosol)
   Genes: WP_015855060.1

22. Phosphatidylglycerol synthase (n-C14:0)
   CDP-1,2-ditetradecanoylglycerol + Glycerol 3-phosphate → CMP + H+ + Phosphatidylglycerophosphate (ditetradecanoyl, n-C14:0)  (cytosol)
   Genes: WP_012765070.1

23. Phosphatidylglycerol phosphate phosphatase (n-C14:0)
   H2O + Phosphatidylglycerophosphate (ditetradecanoyl, n-C14:0) → Phosphatidylglycerol (ditetradecanoyl, n-C14:0) + Phosphate  (cytosol)
   Genes: WP_012765314.1 or WP_015854573.1

24. Phosphatidylserine syntase (n-C14:0)
   CDP-1,2-ditetradecanoylglycerol + L-Serine → CMP + H+ + Phosphatidylserine (ditetradecanoyl, n-C14:0)  (cytosol)
   Genes: WP_012764510.1

25. Phosphatidylserine decarboxylase (n-C14:0)
   H+ + Phosphatidylserine (ditetradecanoyl, n-C14:0) → CO2 + Phosphatidylethanolamine (ditetradecanoyl, n-C14:0)  (cytosol)
   Genes: WP_012764104.1 or WP_012764603.1

26. Acylphosphatase (C14:0)
   H2O + Tetradecanoyl-phosphate (n-C14:0) → 2 H+ + Phosphate + Tetradecanoate (n-C14:0)  (cytosol)
   Genes: WP_015854371.1

27. 2-acyl-glycerophospho-ethanolamine acyltransferase (n-C14:0)
   2-Acyl-sn-glycero-3-phosphoethanolamine (n-C14:0) + ATP + Tetradecanoate (n-C14:0) → AMP + Phosphatidylethanolamine (ditetradecanoyl, n-C14:0) + Diphosphate  (cytosol)
   Genes: WP_012764396.1

28. 2-acyl-glycerophospho-glycerol acyltransferase (n-C14:0)
   2-Acyl-sn-glycero-3-phosphoglycerol (n-C14:0) + ATP + Tetradecanoate (n-C14:0) → AMP + Phosphatidylglycerol (ditetradecanoyl, n-C14:0) + Diphosphate  (cytosol)
   Genes: WP_012764396.1

29. Acyl-(acyl carrier protein):phosphate acyltransferase (C14:1)
   H+ + Phosphate + Cis-tetradec-7-enoyl-[acyl-carrier protein] (n-C14:1) → Acyl carrier protein + Tetradecanoyl-phosphate (n-C14:1)  (cytosol)
   Genes: WP_012765200.1 and WP_012765204.1

30. Acyl-phosphate:glycerol-3-phosphate acyltransferase (C14:1)
   Glycerol 3-phosphate + Tetradecanoyl-phosphate (n-C14:1) → 1-tetradec-7-enoyl-sn-glycerol 3-phosphate + H+ + Phosphate  (cytosol)
   Genes: WP_012764455.1

31. 1-tetradec-7-enoyl-sn-glycerol 3-phosphate O-acyltransferase (n-C14:1), EC 2.3.1.51
   1-tetradec-7-enoyl-sn-glycerol 3-phosphate + Cis-tetradec-7-enoyl-[acyl-carrier protein] (n-C14:1) → Acyl carrier protein + 1,2-ditetradec-7-enoyl-sn-glycerol 3-phosphate  (cytosol)
   Genes: WP_015855265.1

32. CDP-diacylglycerol synthetase (n-C14:1), EC 2.7.7.41
   CTP + H+ + 1,2-ditetradec-7-enoyl-sn-glycerol 3-phosphate → CDP-1,2-ditetradec-7-enoylglycerol + Diphosphate  (cytosol)
   Genes: WP_015854650.1

33. CDP-Diacylglycerol pyrophostatase (n-C14:1), EC 3.6.1.26
   CDP-1,2-ditetradec-7-enoylglycerol + H2O → CMP + 2 H+ + 1,2-ditetradec-7-enoyl-sn-glycerol 3-phosphate  (cytosol)
   Genes: WP_012764975.1

34. Phosphatidate phosphatase (n-C14:1)
   H2O + 1,2-ditetradec-7-enoyl-sn-glycerol 3-phosphate → 1,2-Diacyl-sn-glycerol (ditetradec-7-enoyl, n-C14:1) + Phosphate  (cytosol)
   Genes: WP_012765314.1

35. Diacylglycerol kinase (n-C14:1)
   1,2-Diacyl-sn-glycerol (ditetradec-7-enoyl, n-C14:1) + ATP → ADP + H+ + 1,2-ditetradec-7-enoyl-sn-glycerol 3-phosphate  (cytosol)
   Genes: WP_015855060.1

36. Phosphatidylglycerol synthase (n-C14:1)
   CDP-1,2-ditetradec-7-enoylglycerol + Glycerol 3-phosphate → CMP + H+ + Phosphatidylglycerophosphate (ditetradec-7-enoyl, n-C14:1)  (cytosol)
   Genes: WP_012765070.1

37. Phosphatidylglycerol phosphate phosphatase (n-C14:1)
   H2O + Phosphatidylglycerophosphate (ditetradec-7-enoyl, n-C14:1) → Phosphatidylglycerol (ditetradec-7-enoyl, n-C14:1) + Phosphate  (cytosol)
   Genes: WP_012765314.1 or WP_015854573.1

38. Phosphatidylserine syntase (n-C14:1)
   CDP-1,2-ditetradec-7-enoylglycerol + L-Serine → CMP + H+ + Phosphatidylserine (ditetradec-7-enoyl, n-C14:1)  (cytosol)
   Genes: WP_012764510.1

39. Phosphatidylserine decarboxylase (n-C14:1)
   H+ + Phosphatidylserine (ditetradec-7-enoyl, n-C14:1) → CO2 + Phosphatidylethanolamine (ditetradec-7-enoyl, n-C14:1)  (cytosol)
   Genes: WP_012764104.1

40. Acylphosphatase (C14:1)
   H2O + Tetradecanoyl-phosphate (n-C14:1) → 2 H+ + Phosphate + Tetradecenoate (n-C14:1)  (cytosol)
   Genes: WP_015854371.1

41. 2-acyl-glycerophospho-ethanolamine acyltransferase (n-C14:1)
   2-Acyl-sn-glycero-3-phosphoethanolamine (n-C14:1) + ATP + Tetradecenoate (n-C14:1) → AMP + Phosphatidylethanolamine (ditetradec-7-enoyl, n-C14:1) + Diphosphate  (cytosol)
   Genes: WP_012764396.1

42. 2-acyl-glycerophospho-glycerol acyltransferase (n-C14:1)
   2-Acyl-sn-glycero-3-phosphoglycerol (n-C14:1) + ATP + Tetradecenoate (n-C14:1) → AMP + Phosphatidylglycerol (ditetradec-7-enoyl, n-C14:1) + Diphosphate  (cytosol)
   Genes: WP_012764396.1

43. Acyl-(acyl carrier protein):phosphate acyltransferase (C16:0)
   H+ + Palmitoyl-ACP (n-C16:0ACP) + Phosphate → Acyl carrier protein + Hexadecanoyl-phosphate (n-C16:0)  (cytosol)
   Genes: WP_012765200.1 and WP_012765204.1

44. Acyl-phosphate:glycerol-3-phosphate acyltransferase (C16:0)
   Glycerol 3-phosphate + Hexadecanoyl-phosphate (n-C16:0) → 1-hexadecanoyl-sn-glycerol 3-phosphate + H+ + Phosphate  (cytosol)
   Genes: WP_012764455.1

45. 1-hexadecanoyl-sn-glycerol 3-phosphate O-acyltransferase (n-C16:0), EC 2.3.1.51
   1-hexadecanoyl-sn-glycerol 3-phosphate + Palmitoyl-ACP (n-C16:0ACP) → Acyl carrier protein + 1,2-dihexadecanoyl-sn-glycerol 3-phosphate  (cytosol)
   Genes: WP_012763959.1 or WP_015855265.1

46. CDP-diacylglycerol synthetase (n-C16:0), EC 2.7.7.41
   CTP + H+ + 1,2-dihexadecanoyl-sn-glycerol 3-phosphate → CDP-1,2-dihexadecanoylglycerol + Diphosphate  (cytosol)
   Genes: WP_015854650.1

47. CDP-Diacylglycerol pyrophostatase (n-C16:0), EC 3.6.1.26
   CDP-1,2-dihexadecanoylglycerol + H2O → CMP + 2 H+ + 1,2-dihexadecanoyl-sn-glycerol 3-phosphate  (cytosol)
   Genes: WP_012764975.1

48. Phosphatidate phosphatase (n-C16:0), EC 3.1.3.4
   H2O + 1,2-dihexadecanoyl-sn-glycerol 3-phosphate → 1,2-Diacyl-sn-glycerol (dihexadecanoyl, n-C16:0) + Phosphate  (cytosol)
   Genes: WP_012765314.1

49. Diacylglycerol kinase (n-C16:0), EC 2.7.1.107
   1,2-Diacyl-sn-glycerol (dihexadecanoyl, n-C16:0) + ATP → ADP + H+ + 1,2-dihexadecanoyl-sn-glycerol 3-phosphate  (cytosol)
   Genes: WP_015855060.1

50. Phosphatidylglycerol synthase (n-C16:0), EC 2.7.8.5
   CDP-1,2-dihexadecanoylglycerol + Glycerol 3-phosphate → CMP + H+ + Phosphatidylglycerophosphate (dihexadecanoyl, n-C16:0)  (cytosol)
   Genes: WP_012765070.1

51. Phosphatidylglycerol phosphate phosphatase (n-C16:0), EC 3.1.3.27
   H2O + Phosphatidylglycerophosphate (dihexadecanoyl, n-C16:0) → Phosphatidylglycerol (dihexadecanoyl, n-C16:0) + Phosphate  (cytosol)
   Genes: WP_012765314.1 or WP_015854573.1

52. Phosphatidylserine syntase (n-C16:0), EC 2.7.8.8
   CDP-1,2-dihexadecanoylglycerol + L-Serine → CMP + H+ + Phosphatidylserine (dihexadecanoyl, n-C16:0)  (cytosol)
   Genes: WP_012764510.1

53. Phosphatidylserine decarboxylase (n-C16:0), EC 4.1.1.65
   H+ + Phosphatidylserine (dihexadecanoyl, n-C16:0) → CO2 + Phosphatidylethanolamine (dihexadecanoyl, n-C16:0)  (cytosol)
   Genes: WP_012764104.1 or WP_012764603.1

54. Acylphosphatase (C16:0)
   H2O + Hexadecanoyl-phosphate (n-C16:0) → 2 H+ + Hexadecanoate (n-C16:0) + Phosphate  (cytosol)
   Genes: WP_015854371.1

55. 2-acyl-glycerophospho-ethanolamine acyltransferase (n-C16:0), EC 2.3.1.40
   2-Acyl-sn-glycero-3-phosphoethanolamine (n-C16:0) + ATP + Hexadecanoate (n-C16:0) → AMP + Phosphatidylethanolamine (dihexadecanoyl, n-C16:0) + Diphosphate  (cytosol)
   Genes: WP_012764396.1

56. 2-acyl-glycerophospho-glycerol acyltransferase (n-C16:0)
   2-Acyl-sn-glycero-3-phosphoglycerol (n-C16:0) + ATP + Hexadecanoate (n-C16:0) → AMP + Phosphatidylglycerol (dihexadecanoyl, n-C16:0) + Diphosphate  (cytosol)
   Genes: WP_012764396.1

57. Acyl-(acyl carrier protein):phosphate acyltransferase (C16:1)
   H+ + Cis-hexadec-9-enoyl-[acyl-carrier protein] (n-C16:1) + Phosphate → Acyl carrier protein + Hexadecanoyl-phosphate (n-C16:1)  (cytosol)
   Genes: WP_012765200.1 and WP_012765204.1

58. Acyl-phosphate:glycerol-3-phosphate acyltransferase (C16:1)
   Glycerol 3-phosphate + Hexadecanoyl-phosphate (n-C16:1) → 1-hexadec-9-enoyl-sn-glycerol 3-phosphate + H+ + Phosphate  (cytosol)
   Genes: WP_012764455.1

59. 1-hexadec-7-enoyl-sn-glycerol 3-phosphate O-acyltransferase (n-C16:1), EC 2.3.1.51
   1-hexadec-9-enoyl-sn-glycerol 3-phosphate + Cis-hexadec-9-enoyl-[acyl-carrier protein] (n-C16:1) → Acyl carrier protein + 1,2-dihexadec-9-enoyl-sn-glycerol 3-phosphate  (cytosol)
   Genes: WP_012763959.1 or WP_015855265.1

60. CDP-diacylglycerol synthetase (n-C16:1), EC 2.7.7.41
   CTP + H+ + 1,2-dihexadec-9-enoyl-sn-glycerol 3-phosphate → CDP-1,2-dihexadec-9-enoylglycerol + Diphosphate  (cytosol)
   Genes: WP_015854650.1

61. CDP-Diacylglycerol pyrophostatase (n-C16:1), EC 3.6.1.26
   CDP-1,2-dihexadec-9-enoylglycerol + H2O → CMP + 2 H+ + 1,2-dihexadec-9-enoyl-sn-glycerol 3-phosphate  (cytosol)
   Genes: WP_012764975.1

62. Phosphatidate phosphatase (n-C16:1)
   H2O + 1,2-dihexadec-9-enoyl-sn-glycerol 3-phosphate → 1,2-Diacyl-sn-glycerol (dihexadec-9-enoyl, n-C16:1) + Phosphate  (cytosol)
   Genes: WP_012765314.1

63. Diacylglycerol kinase (n-C16:1)
   1,2-Diacyl-sn-glycerol (dihexadec-9-enoyl, n-C16:1) + ATP → ADP + H+ + 1,2-dihexadec-9-enoyl-sn-glycerol 3-phosphate  (cytosol)
   Genes: WP_015855060.1

64. Phosphatidylglycerol synthase (n-C16:1), EC 2.7.8.5
   CDP-1,2-dihexadec-9-enoylglycerol + Glycerol 3-phosphate → CMP + H+ + Phosphatidylglycerophosphate (dihexadec-9-enoyl, n-C16:1)  (cytosol)
   Genes: WP_012765070.1

65. Phosphatidylglycerol phosphate phosphatase (n-C16:1), EC 3.1.3.27
   H2O + Phosphatidylglycerophosphate (dihexadec-9-enoyl, n-C16:1) → Phosphatidylglycerol (dihexadec-9-enoyl, n-C16:1) + Phosphate  (cytosol)
   Genes: WP_012765314.1 or WP_015854573.1

66. Phosphatidylserine syntase (n-C16:1), EC 2.7.8.8
   CDP-1,2-dihexadec-9-enoylglycerol + L-Serine → CMP + H+ + Phosphatidylserine (dihexadec-9-enoyl, n-C16:1)  (cytosol)
   Genes: WP_012764510.1

67. Phosphatidylserine decarboxylase (n-C16:1), EC 4.1.1.65
   H+ + Phosphatidylserine (dihexadec-9-enoyl, n-C16:1) → CO2 + Phosphatidylethanolamine (dihexadec-9enoyl, n-C16:1)  (cytosol)
   Genes: WP_012764104.1 or WP_012764603.1

68. Acylphosphatase (C16:1)
   H2O + Hexadecanoyl-phosphate (n-C16:1) → 2 H+ + Hexadecenoate (n-C16:1) + Phosphate  (cytosol)
   Genes: WP_015854371.1

69. 2-acyl-glycerophospho-ethanolamine acyltransferase (n-C16:1)
   2-Acyl-sn-glycero-3-phosphoethanolamine (n-C16:1) + ATP + Hexadecenoate (n-C16:1) → AMP + Phosphatidylethanolamine (dihexadec-9enoyl, n-C16:1) + Diphosphate  (cytosol)
   Genes: WP_012764396.1

70. 2-acyl-glycerophospho-glycerol acyltransferase (n-C16:1)
   2-Acyl-sn-glycero-3-phosphoglycerol (n-C16:1) + ATP + Hexadecenoate (n-C16:1) → AMP + Phosphatidylglycerol (dihexadec-9-enoyl, n-C16:1) + Diphosphate  (cytosol)
   Genes: WP_012764396.1

71. Acyl-(acyl carrier protein):phosphate acyltransferase (C18:0)
   H+ + Octadecanoyl-ACP (n-C18:0ACP) + Phosphate → Acyl carrier protein + Octadecanoyl-phosphate (n-C18:0)  (cytosol)
   Genes: WP_012765200.1 and WP_012765204.1

72. Acyl-phosphate:glycerol-3-phosphate acyltransferase (C18:0)
   Glycerol 3-phosphate + Octadecanoyl-phosphate (n-C18:0) → 1-octadecanoyl-sn-glycerol 3-phosphate + H+ + Phosphate  (cytosol)
   Genes: WP_012764455.1

73. 1-octadecanoyl-sn-glycerol 3-phosphate O-acyltransferase (n-C18:0), EC 2.3.1.51
   1-octadecanoyl-sn-glycerol 3-phosphate + Octadecanoyl-ACP (n-C18:0ACP) → Acyl carrier protein + 1,2-dioctadecanoyl-sn-glycerol 3-phosphate  (cytosol)
   Genes: WP_012763959.1 or WP_015855265.1

74. CDP-diacylglycerol synthetase (n-C18:0), EC 2.7.7.41
   CTP + H+ + 1,2-dioctadecanoyl-sn-glycerol 3-phosphate → CDP-1,2-dioctadecanoylglycerol + Diphosphate  (cytosol)
   Genes: WP_015854650.1

75. CDP-Diacylglycerol pyrophostatase (n-C18:0), EC 3.6.1.26
   CDP-1,2-dioctadecanoylglycerol + H2O → CMP + 2 H+ + 1,2-dioctadecanoyl-sn-glycerol 3-phosphate  (cytosol)
   Genes: WP_012764975.1

76. Phosphatidate phosphatase (n-C18:0)
   H2O + 1,2-dioctadecanoyl-sn-glycerol 3-phosphate → 1,2-Diacyl-sn-glycerol (dioctadecanoyl, n-C18:0) + Phosphate  (cytosol)
   Genes: WP_012765314.1

77. Diacylglycerol kinase (n-C18:0)
   1,2-Diacyl-sn-glycerol (dioctadecanoyl, n-C18:0) + ATP → ADP + H+ + 1,2-dioctadecanoyl-sn-glycerol 3-phosphate  (cytosol)
   Genes: WP_015855060.1

78. Phosphatidylglycerol synthase (n-C18:0), EC 2.7.8.5
   CDP-1,2-dioctadecanoylglycerol + Glycerol 3-phosphate → CMP + H+ + Phosphatidylglycerophosphate (dioctadecanoyl, n-C18:0)  (cytosol)
   Genes: WP_012765070.1

79. Phosphatidylglycerol phosphate phosphatase (n-C18:0), EC 3.1.3.27
   H2O + Phosphatidylglycerophosphate (dioctadecanoyl, n-C18:0) → Phosphatidylglycerol (dioctadecanoyl, n-C18:0) + Phosphate  (cytosol)
   Genes: WP_012765314.1 or WP_015854573.1

80. Phosphatidylserine syntase (n-C18:0), EC 2.7.8.8
   CDP-1,2-dioctadecanoylglycerol + L-Serine → CMP + H+ + Phosphatidylserine (dioctadecanoyl, n-C18:0)  (cytosol)
   Genes: WP_012764510.1

81. Phosphatidylserine decarboxylase (n-C18:0), EC 4.1.1.65
   H+ + Phosphatidylserine (dioctadecanoyl, n-C18:0) → CO2 + Phosphatidylethanolamine (dioctadecanoyl, n-C18:0)  (cytosol)
   Genes: WP_012764104.1 or WP_012764603.1

82. Acylphosphatase (C18:0)
   H2O + Octadecanoyl-phosphate (n-C18:0) → 2 H+ + Octadecanoate (n-C18:0) + Phosphate  (cytosol)
   Genes: WP_015854371.1

83. 2-acyl-glycerophospho-ethanolamine acyltransferase (n-C18:0), EC 2.3.1.40
   2-Acyl-sn-glycero-3-phosphoethanolamine (n-C18:0) + ATP + Octadecanoate (n-C18:0) → AMP + Phosphatidylethanolamine (dioctadecanoyl, n-C18:0) + Diphosphate  (cytosol)
   Genes: WP_012764396.1

84. 2-acyl-glycerophospho-glycerol acyltransferase (n-C18:0)
   2-Acyl-sn-glycero-3-phosphoglycerol (n-C18:0) + ATP + Octadecanoate (n-C18:0) → AMP + Phosphatidylglycerol (dioctadecanoyl, n-C18:0) + Diphosphate  (cytosol)
   Genes: WP_012764396.1

85. Acyl-(acyl carrier protein):phosphate acyltransferase (C18:1)
   H+ + Cis-octadec-11-enoyl-[acyl-carrier protein] (n-C18:1) + Phosphate → Acyl carrier protein + Octadecanoyl-phosphate (n-C18:1)  (cytosol)
   Genes: WP_012765200.1 and WP_012765204.1

86. Acyl-phosphate:glycerol-3-phosphate acyltransferase (C18:1)
   Glycerol 3-phosphate + Octadecanoyl-phosphate (n-C18:1) → 1-octadec-11-enoyl-sn-glycerol 3-phosphate + H+ + Phosphate  (cytosol)
   Genes: WP_012764455.1

87. 1-octadec-7-enoyl-sn-glycerol 3-phosphate O-acyltransferase (n-C18:1), EC 2.3.1.51
   1-octadec-11-enoyl-sn-glycerol 3-phosphate + Cis-octadec-11-enoyl-[acyl-carrier protein] (n-C18:1) → Acyl carrier protein + 1,2-dioctadec-11-enoyl-sn-glycerol 3-phosphate  (cytosol)
   Genes: WP_012763959.1 or WP_015855265.1

88. CDP-diacylglycerol synthetase (n-C18:1), EC 2.7.7.41
   CTP + H+ + 1,2-dioctadec-11-enoyl-sn-glycerol 3-phosphate → CDP-1,2-dioctadec-11-enoylglycerol + Diphosphate  (cytosol)
   Genes: WP_015854650.1

89. CDP-Diacylglycerol pyrophostatase (n-C18:1), EC 3.6.1.26
   CDP-1,2-dioctadec-11-enoylglycerol + H2O → CMP + 2 H+ + 1,2-dioctadec-11-enoyl-sn-glycerol 3-phosphate  (cytosol)
   Genes: WP_012764975.1

90. Phosphatidate phosphatase (n-C18:1)
   H2O + 1,2-dioctadec-11-enoyl-sn-glycerol 3-phosphate → 1,2-Diacyl-sn-glycerol (dioctadec-11-enoyl, n-C18:1) + Phosphate  (cytosol)
   Genes: WP_012765314.1

91. Diacylglycerol kinase (n-C18:1)
   1,2-Diacyl-sn-glycerol (dioctadec-11-enoyl, n-C18:1) + ATP → ADP + H+ + 1,2-dioctadec-11-enoyl-sn-glycerol 3-phosphate  (cytosol)
   Genes: WP_015855060.1

92. Phosphatidylglycerol synthase (n-C18:1), EC 2.7.8.5
   CDP-1,2-dioctadec-11-enoylglycerol + Glycerol 3-phosphate → CMP + H+ + Phosphatidylglycerophosphate (dioctadec-11-enoyl, n-C18:1)  (cytosol)
   Genes: WP_012765070.1

93. Phosphatidylglycerol phosphate phosphatase (n-C18:1), EC 3.1.3.27
   H2O + Phosphatidylglycerophosphate (dioctadec-11-enoyl, n-C18:1) → Phosphatidylglycerol (dioctadec-11-enoyl, n-C18:1) + Phosphate  (cytosol)
   Genes: WP_012765314.1 or WP_015854573.1

94. Phosphatidylserine syntase (n-C18:1), EC 2.7.8.8
   CDP-1,2-dioctadec-11-enoylglycerol + L-Serine → CMP + H+ + Phosphatidylserine (dioctadec-11-enoyl, n-C18:1)  (cytosol)
   Genes: WP_012764510.1

95. Phosphatidylserine decarboxylase (n-C18:1), EC 4.1.1.65
   H+ + Phosphatidylserine (dioctadec-11-enoyl, n-C18:1) → CO2 + Phosphatidylethanolamine (dioctadec-11-enoyl, n-C18:1)  (cytosol)
   Genes: WP_012764104.1 or WP_012764603.1

96. Acylphosphatase (C18:1)
   H2O + Octadecanoyl-phosphate (n-C18:1) → 2 H+ + Octadecenoate (n-C18:1) + Phosphate  (cytosol)
   Genes: WP_015854371.1

97. 2-acyl-glycerophospho-ethanolamine acyltransferase (n-C18:1)
   2-Acyl-sn-glycero-3-phosphoethanolamine (n-C18:1) + ATP + Octadecenoate (n-C18:1) → AMP + Phosphatidylethanolamine (dioctadec-11-enoyl, n-C18:1) + Diphosphate  (cytosol)
   Genes: WP_012764396.1

98. 2-acyl-glycerophospho-glycerol acyltransferase (n-C18:1)
   2-Acyl-sn-glycero-3-phosphoglycerol (n-C18:1) + ATP + Octadecenoate (n-C18:1) → AMP + Phosphatidylglycerol (dioctadec-11-enoyl, n-C18:1) + Diphosphate  (cytosol)
   Genes: WP_012764396.1

99. Aldose reductase (acetol)
   Acetol + H+ + NADH → (R)-Propane-1,2-diol + NAD+  (cytosol)
   Genes: WP_015854005.1 or WP_015854317.1

100. Glycerol-3-phosphate dehydrogenase (NADP), EC 1.1.1.94
   Dihydroxyacetone phosphate + H+ + NADPH → Glycerol 3-phosphate + NADP+  (cytosol)
   Genes: WP_012763821.1

101. Glycerol-3-phosphate acyltransferase (C12:0), EC 2.3.1.15
   Dodecanoyl-ACP (n-C12:0ACP) + Glycerol 3-phosphate → 1-dodecanoyl-sn-glycerol 3-phosphate + Acyl carrier protein  (cytosol)
   Genes: WP_015855061.1 or (WP_012765204.1 and WP_015855061.1)

102. Glycerol-3-phosphate acyltransferase (C14:0), EC 2.3.1.15
   Glycerol 3-phosphate + Myristoyl-ACP (n-C14:0ACP) → 1-tetradecanoyl-sn-glycerol 3-phosphate + Acyl carrier protein  (cytosol)
   Genes: WP_015855061.1 or (WP_012765204.1 and WP_015855061.1)

103. Glycerol-3-phosphate acyltransferase (C14:1), EC 2.3.1.15
   Glycerol 3-phosphate + Cis-tetradec-7-enoyl-[acyl-carrier protein] (n-C14:1) → 1-tetradec-7-enoyl-sn-glycerol 3-phosphate + Acyl carrier protein  (cytosol)
   Genes: WP_015855061.1 or (WP_012765204.1 and WP_015855061.1)

104. Glycerol-3-phosphate acyltransferase (C16:0), EC 2.3.1.15
   Glycerol 3-phosphate + Palmitoyl-ACP (n-C16:0ACP) → 1-hexadecanoyl-sn-glycerol 3-phosphate + Acyl carrier protein  (cytosol)
   Genes: WP_015855061.1 or (WP_012765204.1 and WP_015855061.1)

105. Glycerol-3-phosphate acyltransferase (C16:1), EC 2.3.1.15
   Glycerol 3-phosphate + Cis-hexadec-9-enoyl-[acyl-carrier protein] (n-C16:1) → 1-hexadec-9-enoyl-sn-glycerol 3-phosphate + Acyl carrier protein  (cytosol)
   Genes: WP_015855061.1 or (WP_012765204.1 and WP_015855061.1)

106. Glycerol-3-phosphate acyltransferase (C18:0), EC 2.3.1.15
   Glycerol 3-phosphate + Octadecanoyl-ACP (n-C18:0ACP) → 1-octadecanoyl-sn-glycerol 3-phosphate + Acyl carrier protein  (cytosol)
   Genes: WP_015855061.1 or (WP_012765204.1 and WP_015855061.1)

107. Glycerol-3-phosphate acyltransferase (C18:1), EC 2.3.1.15
   Glycerol 3-phosphate + Cis-octadec-11-enoyl-[acyl-carrier protein] (n-C18:1) → 1-octadec-11-enoyl-sn-glycerol 3-phosphate + Acyl carrier protein  (cytosol)
   Genes: WP_015855061.1 or (WP_012765204.1 and WP_015855061.1)

108. Glycerophosphodiester phosphodiesterase (Glycerophosphocholine), EC 3.1.4.46
   Sn-Glycero-3-phosphocholine + H2O → Choline + Glycerol 3-phosphate + H+  (cytosol)
   Genes: WP_015855502.1

109. Glycerophosphodiester phosphodiesterase (Glycerophosphocholine), EC 3.1.4.46
   Sn-Glycero-3-phosphocholine + H2O → Choline + Glycerol 3-phosphate + H+  (periplasm)

110. Glycerophosphodiester phosphodiesterase (Glycerophosphoserine), EC 3.1.4.46
   Glycerophosphoserine + H2O → Glycerol 3-phosphate + H+ + L-Serine  (cytosol)
   Genes: WP_015855502.1

111. Glycerophosphodiester phosphodiesterase (Glycerophosphoinositol), EC 3.1.4.44
   Sn-Glycero-3-phospho-1-inositol + H2O → Glycerol 3-phosphate + H+ + Myo-Inositol  (cytosol)
   Genes: WP_015855502.1

112. Lysophospholipase L2 (2-acylglycerophosphotidate, n-C12:0), EC 3.1.1.5
   2-dodecanoyl-sn-glycerol 3-phosphate + H2O → Dodecanoate (n-C12:0) + Glycerol 3-phosphate + 2 H+  (cytosol)
   Genes: WP_012763885.1

113. Lysophospholipase L2 (2-acylglycerophosphotidate, n-C14:0), EC 3.1.1.5
   2-tetradecanoyl-sn-glycerol 3-phosphate + H2O → Glycerol 3-phosphate + 2 H+ + Tetradecanoate (n-C14:0)  (cytosol)
   Genes: WP_012763885.1

Subsystem: Glycerophospholipid metabolism